Menaquinone biosynthesis in Clostridium scatologenes

Class: Quinol/quinone metabolism. Proteins placed by automatic annotation (unreviewed entries).

Other members. Genes: CSCA_1993 (A0A0E3JYP0)
